# Inositol phosphate metabolism - Gamma proteobacterium HdN1
KEGG pathway gpb00562
Organism: Gamma proteobacterium HdN1 (Prokaryotes > Bacteria > other Gammaproteobacteria > unclassified Gammaproteobacteria)
The steps and any description are KEGG's general ones. This genome's genes are matched to them by orthology.
Class: Metabolism > Carbohydrate metabolism

Reactions:
- 1D-myo-Inositol 3-phosphate => myo-Inositol. 1D-myo-Inositol 3-phosphate + H2O <=> myo-Inositol + Orthophosphate (R01187, EC 3.1.3.25). Catalysed by myo-inositol-1(or 4)-monophosphatase: HDN1F_21680.
- Inositol 1-phosphate => myo-Inositol. Inositol 1-phosphate + H2O <=> myo-Inositol + Orthophosphate (R01185, EC 3.1.3.25). Catalysed by myo-inositol-1(or 4)-monophosphatase: HDN1F_21680.
- 3-Oxopropanoate => Acetyl-CoA. 3-Oxopropanoate + CoA + NAD+ <=> Acetyl-CoA + CO2 + NADH + H+ (R00705, EC 1.2.1.18, 1.2.1.27). Catalysed by malonate-semialdehyde dehydrogenase (acetylating) / methylmalonate-semialdehyde dehydrogenase: mmsA (HDN1F_22560).
- 3-Oxopropanoate => Acetyl-CoA. 3-Oxopropanoate + CoA + NADP+ <=> Acetyl-CoA + CO2 + NADPH + H+ (R00706, EC 1.2.1.18). Catalysed by malonate-semialdehyde dehydrogenase (acetylating) / methylmalonate-semialdehyde dehydrogenase: mmsA.
- Glycerone phosphate => D-Glyceraldehyde 3-phosphate. D-Glyceraldehyde 3-phosphate <=> Glycerone phosphate (R01015, EC 5.3.1.1). Catalysed by triosephosphate isomerase (TIM): tpiA (HDN1F_08610).
- myo-Inositol 4-phosphate => myo-Inositol. myo-Inositol 4-phosphate + H2O <=> myo-Inositol + Orthophosphate (R01186, EC 3.1.3.25). Catalysed by myo-inositol-1(or 4)-monophosphatase: HDN1F_21680.
